AGORA2 Microvirga massiliensis JC119: CoA synthesis
Organism: Microvirga massiliensis JC119
9 reactions and 9 genes.
Reactions are grouped by the subsystem they have in other AGORA2 strains.

reaction | equation | compartment | EC | gene rule | PMID
ACPS1: acyl-carrier protein synthase | apoprotein + CoA => acyl carrier protein + H+ + adenosine 3,5-bismonophosphate(4-) | cytoplasm | 2.7.8.7 | BN1233_RS11680 | -
DPRr: 2 dehydropantoate 2 reductase | 2-Dehydropantoate + H+ + NADPH <=> NADP+ + (R)-Pantoate | cytoplasm | 1.1.1.169 | BN1233_RS32920 or BN1233_RS07785 or BN1233_RS25425 | -
PANTS: pantothenate synthase | beta-alanine + ATP + (R)-Pantoate => AMP + H+ + (R)-Pantothenate + Diphosphate | cytoplasm | 6.3.2.1 | BN1233_RS04370 | -
PNTK: Pantothenate Kinase | ATP + (R)-Pantothenate => D-4-Phosphopantothenate + ADP + H+ | cytoplasm | 2.7.1.33 | BN1233_RS01250 | -
PPNCL3: Phosphopantothenate-Cysteine Ligase | D-4-Phosphopantothenate + ATP + L-cysteine => N-((R)-4-Phosphopantothenoyl)-L-cysteine + AMP + H+ + Diphosphate | cytoplasm | 6.3.2.-, 6.3.2.5 | BN1233_RS13085 | -
PPCDC: Phosphopantothenoylcysteine Decarboxylase | N-((R)-4-Phosphopantothenoyl)-L-cysteine + H+ => CO2 + Pantetheine 4-phosphate | cytoplasm | 4.1.1.36 | BN1233_RS13085 and BN1233_RS13085 | -
PTPAT: Phosphopantetheine Adenylyltransferase (Ec 2.7.7.3) | ATP + H+ + Pantetheine 4-phosphate => Dephospho-CoA + Diphosphate | cytoplasm | - | BN1233_RS09850 | -
DPCOAK: Dephospho Coenzyme A Kinase | ATP + Dephospho-CoA => ADP + CoA + H+ | cytoplasm | 2.7.1.24 | BN1233_RS01295 | -
r0671: (R)-4-Phosphopantothenate:L-Cysteine Ligase Ec:6.3.2.5 | D-4-Phosphopantothenate + CTP + L-cysteine => N-((R)-4-Phosphopantothenoyl)-L-cysteine + CMP + H+ + Diphosphate | cytoplasm | 6.3.2.5 | BN1233_RS13085 | -

Genes: BN1233_RS11680, BN1233_RS01295, BN1233_RS32920, BN1233_RS07785, BN1233_RS25425, BN1233_RS04370, BN1233_RS01250, BN1233_RS13085, BN1233_RS09850